Protoporphyrin-IX biosynthesis in Marinobacter lutaoensis

Class: Porphyrin-containing compound metabolism. Proteins placed by automatic annotation (unreviewed entries).

Sub-pathway: 5-aminolevulinate from L-glutamyl-tRNA(Glu)
Step 1 of 2: glutamyl-tRNA reductase (EC 1.2.1.70). Genes: hemA (BTO32_13920, A0A1V2DQV5)
  (S)-4-amino-5-oxopentanoate + tRNA(Glu) + NADP(+) = L-glutamyl-tRNA(Glu) + NADPH + H(+) [RHEA:12344]
Step 2 of 2: glutamate-1-semialdehyde 2,1-aminomutase (EC 5.4.3.8). Genes: hemL (BTO32_16430, A0A1V2DP34)
  (S)-4-amino-5-oxopentanoate = 5-aminolevulinate [RHEA:14265]

Sub-pathway: coproporphyrinogen-III from 5-aminolevulinate
Step 1 of 4: porphobilinogen synthase (EC 4.2.1.24). Genes: BTO32_12625 (A0A1V2DSG6)
  2 5-aminolevulinate = porphobilinogen + 2 H2O + H(+) [RHEA:24064]
Step 2 of 4: hydroxymethylbilane synthase (EC 2.5.1.61). Genes: hemC (BTO32_03310, A0A1V2DWB4)
  4 porphobilinogen + H2O = hydroxymethylbilane + 4 NH4(+) [RHEA:13185]
Step 3 of 4: uroporphyrinogen-III synthase (EC 4.2.1.75). Genes: BTO32_03315 (A0A1V2DWY3)
  hydroxymethylbilane = uroporphyrinogen III + H2O [RHEA:18965]
Step 4 of 4: uroporphyrinogen decarboxylase (EC 4.1.1.37). Genes: hemE (BTO32_04430, A0A1V2DW32)
  uroporphyrinogen III + 4 H(+) = coproporphyrinogen III + 4 CO2 [RHEA:19865]

Sub-pathway: protoporphyrinogen-IX from coproporphyrinogen-III (AdoMet route)
Step 1 of 1: coproporphyrinogen dehydrogenase (EC 1.3.98.3). Genes: BTO32_10610 (A0A1V2DR65)
  coproporphyrinogen III + 2 S-adenosyl-L-methionine = protoporphyrinogen IX + 2 5'-deoxyadenosine + 2 L-methionine + 2 CO2 [RHEA:15425]

Sub-pathway: protoporphyrinogen-IX from coproporphyrinogen-III (O2 route)
Step 1 of 1: coproporphyrinogen oxidase (EC 1.3.3.3). Genes: hemF (BTO32_05570, A0A1V2DUX1)
  coproporphyrinogen III + O2 + 2 H(+) = protoporphyrinogen IX + 2 CO2 + 2 H2O [RHEA:18257]

Sub-pathway: protoporphyrin-IX from protoporphyrinogen-IX
Step 1 of 1. Genes: BTO32_16445 (A0A1V2DP18)
  protoporphyrinogen IX + 3 A = protoporphyrin IX + 3 AH2 [RHEA:62000]
